Pathway: Flagellar assembly - Massilia oculi
KEGG pathway mtim02040
Organism: Massilia oculi (Prokaryotes > Bacteria > Betaproteobacteria > Massilia)
Derived from the reference map by orthology, which does not show that the pathway is active here.
Class: Cellular Processes > Cell motility

## Genes
- DIR46_26060: flagellar hook-basal body complex protein FliE [K02408]
- DIR46_07875: flagellar hook-basal body complex protein FliE [K02408]
- DIR46_19390: flagellar hook-basal body complex protein FliE [K02408]
- DIR46_07880: flagellar M-ring protein FliF [K02409]
- DIR46_19385: flagellar basal body M-ring protein FliF [K02409]
- fliG (DIR46_07885): flagellar motor switch protein FliG [K02410]
- DIR46_19380: flagellar motor switch protein FliG [K02410]
- DIR46_07890: flagellar assembly protein H [K02411]
- DIR46_19375: flagellar assembly protein FliH [K02411]
- DIR46_07895: flagellar protein export ATPase FliI [K02412; EC 7.4.2.8]
- fliI (DIR46_19370): flagellar protein export ATPase FliI [K02412; EC 7.4.2.8]
- fliJ (DIR46_19365): flagellar export protein FliJ [K02413]
- DIR46_07920: hypothetical protein [K02414]
- DIR46_19360: hypothetical protein [K02414]
- DIR46_07925: flagellar basal body protein [K02415]
- DIR46_19355: flagellar basal body-associated protein FliL [K02415]
- DIR46_07870: hypothetical protein [K02416]
- DIR46_19350: flagellar motor switch protein FliM [K02416]
- DIR46_07865: flagellar motor switch protein FliN [K02417]
- DIR46_19345: flagellar motor switch protein FliN [K02417]
- fliO (DIR46_19340): flagellar biosynthetic protein FliO [K02418]
- fliP (DIR46_07860): flagellar biosynthetic protein FliP [K02419]
- fliP (DIR46_19335): flagellar biosynthetic protein FliP [K02419]
- fliQ (DIR46_07855): flagellar biosynthetic protein FliQ [K02420]
- fliQ (DIR46_19330): flagellar biosynthetic protein FliQ [K02420]
- fliR (DIR46_07850): flagellar biosynthetic protein FliR [K02421]
- fliR (DIR46_19325): flagellar biosynthetic protein FliR [K02421]
- DIR46_07840: flagellar biosynthesis protein FlhA [K02400]
- flhA (DIR46_19155): flagellar biosynthesis protein FlhA [K02400]
- DIR46_07845: flagellar type III secretion system protein FlhB [K02401]
- DIR46_19150: flagellar biosynthetic protein FlhB [K02401]
- flgA (DIR46_07960): flagella basal body P-ring formation protein FlgA [K02386]
- DIR46_19250: flagellar basal body P-ring formation protein FlgA [K02386]
- flgB (DIR46_07965): flagellar basal body rod protein FlgB [K02387]
- DIR46_19255: flagellar basal body rod protein FlgB [K02387]
- DIR46_07970: flagellar basal body rod protein FlgC [K02388]
- flgC (DIR46_19260): flagellar basal body rod protein FlgC [K02388]
- DIR46_07975: flagellar basal body rod modification protein [K02389]
- DIR46_19265: flagellar biosynthesis protein FlgD [K02389]
- DIR46_07980: flagellar biosynthesis protein FlgE [K02390]
- DIR46_19270: flagellar hook protein FlgE [K02390]
- DIR46_07985: flagellar biosynthesis protein FlgF [K02391]
- flgF (DIR46_19275): flagellar basal-body rod protein FlgF [K02391]
- flgG (DIR46_07990): flagellar basal-body rod protein FlgG [K02392]
- flgG (DIR46_19280): flagellar basal-body rod protein FlgG [K02392]
- DIR46_07995: flagellar basal body L-ring protein FlgH [K02393]
- DIR46_19285: flagellar biosynthesis protein FlgH [K02393]
- DIR46_08000: flagellar biosynthesis protein FlgI [K02394]
- DIR46_19290: flagellar biosynthesis protein FlgI [K02394]
- DIR46_07955: flagellar assembly peptidoglycan hydrolase FlgJ [K02395]
- DIR46_08005: hypothetical protein [K02395]
- flgJ (DIR46_19295): flagellar assembly peptidoglycan hydrolase FlgJ [K02395]
- DIR46_08010: flagellar hook-associated protein FlgK [K02396]
- DIR46_19300: flagellar hook-associated protein FlgK [K02396]
- flgL (DIR46_08015): flagellar hook-associated protein 3 [K02397]
- flgL (DIR46_19305): flagellar hook-associated protein 3 [K02397]
- DIR46_19515: flagellin [K02406]
- DIR46_07830: Lateral flagellin [K02406]
- DIR46_08025: hypothetical protein [K02407]
- DIR46_19505: flagellar hook protein 2 [K02407]
- DIR46_07905: hypothetical protein [K02407]
- fliS (DIR46_19500): flagellar export chaperone FliS [K02422]
- fliS (DIR46_07910): flagellar export chaperone FliS [K02422]
- DIR46_06280: flagellar protein FliT [K02423]
- DIR46_19495: flagellar protein FliT [K02423]
- DIR46_07935: flagellar motor stator protein MotA [K02556]
- DIR46_19180: flagellar motor protein [K02556]
- motA (DIR46_22115): flagellar motor stator protein MotA [K02556]
- DIR46_07940: histidine kinase [K02557]
- DIR46_19185: flagellar motor protein MotD [K02557]
- DIR46_22120: motility protein MotB [K02557]
- flgM (DIR46_07945): flagellar biosynthesis anti-sigma factor FlgM [K02398]
- flgM (DIR46_19245): flagellar biosynthesis anti-sigma factor FlgM [K02398]
- DIR46_07950: flagellar protein FlgN [K02399]
- DIR46_19240: flagellar protein FlgN [K02399]
- DIR46_04410: RNA polymerase sigma factor RpoD [K03086]
- DIR46_17585: RNA polymerase sigma factor RpoD [K03086]
- DIR46_22100: flagellar transcriptional regulator FlhD [K02403]
- DIR46_11515: RNA polymerase factor sigma-54 [K03092]
- DIR46_07930: RNA polymerase sigma factor FliA [K02405]
- fliA (DIR46_19175): RNA polymerase sigma factor FliA [K02405]
